Organism: Streptobacillus moniliformis DSM 12112, genome GCF_000024565.1 (Fusobacteriota); 3 of 10 orthologous groups of one pathway present.

- Adk, Adenylate kinase (COG0563; EC 2.7.4.3): SMON_RS06870 (WP_012859335.1, 213 aa)
  AMP + ATP = 2 ADP
- PyrH, Uridylate kinase (COG0528; EC 2.7.4.22): SMON_RS01060 (WP_012858259.1, 238 aa)
  UMP + ATP = UDP + ADP
- PyrG, CTP synthase (UTP-ammonia lyase) (COG0504; EC 6.3.4.2): SMON_RS00190 (WP_012858095.1, 531 aa)
  UTP + L-glutamine + ATP + H2O = CTP + L-glutamate + ADP + phosphate + 2 H(+)
Not found in this genome: PyrB (COG0540), PyrC (COG0418), AllB (COG0044), PyrD (COG0167), PyrE (COG0461), PyrF (COG0284), Ndk (COG0105)

Pathway or system: Pyrimidine biosynthesis.
